MapMan bin: RNA processing > RNA modification > snRNA maturation
Species: Arabidopsis thaliana
Database: MapMan bin assignment (MapMan store resource 532)
Identifier: 16.2.3
Parent bin: RNA processing > RNA modification
Child terms with annotated genes: RNA processing > RNA modification > snRNA maturation > DSP snRNA processing complex (5)

RNA processing > RNA modification > snRNA maturation > DSP snRNA processing complex (5):
- AT3G07530 (integrator complex subunit)
- CPSF73-I (cleavage and polyadenylation specificity factor 73-I)
- EMB1895 (ARM repeat superfamily protein)
- emb2739 (embryo defective 2739)
- SIEL (ARM repeat superfamily protein)
